Organism: Pseudomonas cremoricolorata. Proteins placed by automatic annotation (unreviewed entries).

Sub-pathway: ppGpp from GDP
Step 1 of 1: guanosine-3',5'-bis(diphosphate) 3'-diphosphatase (EC 3.1.7.2). Genes: LK03_05585 (A0A089YAC3)
  guanosine 3',5'-bis(diphosphate) + H2O = GDP + diphosphate + H(+) [RHEA:14253]

Pathway: ppGpp biosynthesis (purine metabolism) in Pseudomonas cremoricolorata.
